Hydrogen sulfide biosynthesis in Dickeya chrysanthemi Ech1591

Class: Sulfur metabolism. Proteins placed by automatic annotation (unreviewed entries).

Sub-pathway: sulfite from sulfate
Step 1 of 3: sulfate adenylyltransferase (EC 2.7.7.4). Genes: cysD (Dd1591_0831, C6CLS4), cysN (Dd1591_0832, C6CLS5)
  sulfate + ATP + H(+) = adenosine 5'-phosphosulfate + diphosphate [RHEA:18133]
Step 2 of 3: adenylyl-sulfate kinase (EC 2.7.1.25). Genes: cysC (Dd1591_0833, C6CLS6)
  adenosine 5'-phosphosulfate + ATP = 3'-phosphoadenylyl sulfate + ADP + H(+) [RHEA:24152]
Step 3 of 3: phosphoadenylyl-sulfate reductase (thioredoxin) (EC 1.8.4.8). Genes: cysH (Dd1591_0829, C6CLS2)
  [thioredoxin]-disulfide + sulfite + adenosine 3',5'-bisphosphate + 2 H(+) = [thioredoxin]-dithiol + 3'-phosphoadenylyl sulfate [RHEA:11724]

Sub-pathway: hydrogen sulfide from sulfite (NADPH route)
Step 1 of 1: assimilatory sulfite reductase (NADPH) (EC 1.8.1.2). Genes: cysJ (Dd1591_0827, C6CLR9)
  hydrogen sulfide + 3 NADP(+) + 3 H2O = sulfite + 3 NADPH + 4 H(+) [RHEA:13801]
